A KEGG organism pathway
Organism: Phoxinus phoxinus (Eurasian minnow)
The steps and any description are KEGG's general ones. This genome's genes are matched to them by orthology.
Only part of this genome's gene assignments is listed here.

## Reactions
L-Methionine => S-Adenosyl-L-methionine. Orthophosphate + Diphosphate + S-Adenosyl-L-methionine <=> ATP + L-Methionine + H2O (R00177, EC 2.5.1.6). Catalysed by S-adenosylmethionine synthetase: mat2b (306983992), mat2al (306991900), mat2aa (306992144), mat2ab (306996003), mat1a (307011057).

This pathway is Biosynthesis of various plant secondary metabolites - Phoxinus phoxinus (Eurasian minnow).
KEGG pathway pphx00999
Class: Metabolism > Biosynthesis of other secondary metabolites
